L-cysteine biosynthesis in Noviherbaspirillum cavernae

Class: Amino-acid biosynthesis. Proteins placed by automatic annotation (unreviewed entries).

Sub-pathway: L-cysteine from L-serine
Step 2 of 2: cysteine synthase (EC 2.5.1.47). Genes: cysM (D3870_03760, A0A418WYD3)
  O-acetyl-L-serine + hydrogen sulfide = L-cysteine + acetate [RHEA:14829]
